MapMan bin: Protein modification > glycosylation > N-linked glycosylation > complex N-glycan maturation > alpha-1,3-fucosyltransferase
Species: Setaria viridis
Database: MapMan bin assignment (PLAZA 5.0)
Identifier: 18.1.1.6.8
Parent bin: Protein modification > glycosylation > N-linked glycosylation > complex N-glycan maturation

Genes assigned to this bin (1):
- LOC117861390 (glycoprotein 3-alpha-L-fucosyltransferase A)
